EMBL GEMs Legionella israelensis Bercovier 4: Glycine and Serine Metabolism
Organism: Legionella israelensis Bercovier 4
8 reactions and 6 genes.
The model file names no subsystems; reactions are grouped by the subsystem or pathway that their identifiers have in BiGG, VMH, KEGG or MetaCyc, so a group may be only a fragment of its pathway.

reaction | equation | compartment | EC | gene rule | PMID
D-serine dehydrogenase | NADP+ + D-Serine <=> 2-Aminomalonate semialdehyde + H+ + NADPH | cytosol | - | WP_058501049.1 | -
L-serine dehydrogenase | NADP+ + L-Serine <=> 2-Aminomalonate semialdehyde + H+ + NADPH | cytosol | 1.1.1.276 | WP_058501049.1 | -
Glycine hydroxymethyltransferase, reversible | L-Serine + 5,6,7,8-Tetrahydrofolate <=> Glycine + H2O + 5,10-Methylenetetrahydrofolate | cytosol | 2.1.2.1 | WP_058500900.1 | -
Glycine C-acetyltransferase | Acetyl-CoA + Glycine <=> L-2-Amino-3-oxobutanoate + CoA | cytosol | 2.3.1.37 | WP_058501289.1 | -
Phosphoglycerate dehydrogenase | 3-Phospho-D-glycerate + NAD+ => 3-Phosphohydroxypyruvate + H+ + NADH | cytosol | 1.1.1.95 | - | -
Phosphoserine transaminase | 3-Phosphohydroxypyruvate + L-Glutamate => 2-Oxoglutarate + O-Phospho-L-serine | cytosol | 2.6.1.52 | WP_058501831.1 | -
L-serine deaminase | L-Serine => Ammonium + Pyruvate | cytosol | 4.3.1.19 | WP_058501779.1 | -
L-threonine dehydrogenase | NAD+ + L-Threonine => L-2-Amino-3-oxobutanoate + H+ + NADH | cytosol | 1.1.1.103 | WP_058501290.1 | -